Entner-Doudoroff pathway in Roseibium suaedae

Class: Carbohydrate metabolism. Proteins placed by automatic annotation (unreviewed entries).

Member: phosphogluconate dehydratase (EC 4.2.1.12). Genes: edd (SAMN05444272_1992, A0A1M7GQJ6)
  6-phospho-D-gluconate = 2-dehydro-3-deoxy-6-phospho-D-gluconate + H2O [RHEA:17277]
